IMP biosynthesis via de novo pathway in Carboxydothermus islandicus

Class: Purine metabolism. Proteins placed by automatic annotation (unreviewed entries).

Sub-pathway: IMP from 5-formamido-1-(5-phospho-D-ribosyl)imidazole-4-carboxamide
Step 1 of 1: IMP cyclohydrolase (EC 3.5.4.10); phosphoribosylaminoimidazolecarboxamide formyltransferase (EC 2.1.2.3). Genes: purH (ciss_21750, A0A1L8D4Z8)
  IMP + H2O = 5-formamido-1-(5-phospho-D-ribosyl)imidazole-4-carboxamide [RHEA:18445]
  (6R)-10-formyltetrahydrofolate + 5-amino-1-(5-phospho-beta-D-ribosyl)imidazole-4-carboxamide = 5-formamido-1-(5-phospho-D-ribosyl)imidazole-4-carboxamide + (6S)-5,6,7,8-tetrahydrofolate [RHEA:22192]

Sub-pathway: N(1)-(5-phospho-D-ribosyl)glycinamide from 5-phospho-alpha-D-ribose 1-diphosphate
Step 1 of 2: amidophosphoribosyltransferase (EC 2.4.2.14). Genes: purF (ciss_21720, A0A1L8D4X9)
  5-phospho-beta-D-ribosylamine + L-glutamate + diphosphate = 5-phospho-alpha-D-ribose 1-diphosphate + L-glutamine + H2O [RHEA:14905]
Step 2 of 2: phosphoribosylamine--glycine ligase (EC 6.3.4.13). Genes: purD (ciss_21760, A0A1L8D4Z3)
  5-phospho-beta-D-ribosylamine + glycine + ATP = N(1)-(5-phospho-beta-D-ribosyl)glycinamide + ADP + phosphate + H(+) [RHEA:17453]

Sub-pathway: N(2)-formyl-N(1)-(5-phospho-D-ribosyl)glycinamide from N(1)-(5-phospho-D-ribosyl)glycinamide (10-formyl THF route)
Step 1 of 1: phosphoribosylglycinamide formyltransferase 1 (EC 2.1.2.2). Genes: purN (ciss_21740, A0A1L8D588)
  N(1)-(5-phospho-beta-D-ribosyl)glycinamide + (6R)-10-formyltetrahydrofolate = N(2)-formyl-N(1)-(5-phospho-beta-D-ribosyl)glycinamide + (6S)-5,6,7,8-tetrahydrofolate + H(+) [RHEA:15053]

Sub-pathway: 5-amino-1-(5-phospho-D-ribosyl)imidazole from N(2)-formyl-N(1)-(5-phospho-D-ribosyl)glycinamide
Step 1 of 2: phosphoribosylformylglycinamidine synthase (EC 6.3.5.3). Genes: purS (ciss_21690, A0A1L8D4V7), purL (ciss_21710, A0A1L8D513)
  N(2)-formyl-N(1)-(5-phospho-beta-D-ribosyl)glycinamide + L-glutamine + ATP + H2O = 2-formamido-N(1)-(5-O-phospho-beta-D-ribosyl)acetamidine + L-glutamate + ADP + phosphate + H(+) [RHEA:17129]
Step 1 of 2: phosphoribosylformylglycinamidine synthase (EC 6.3.5.3); glutaminase (EC 3.5.1.2). Genes: purQ (ciss_21700, A0A1L8D567)
  N(2)-formyl-N(1)-(5-phospho-beta-D-ribosyl)glycinamide + L-glutamine + ATP + H2O = 2-formamido-N(1)-(5-O-phospho-beta-D-ribosyl)acetamidine + L-glutamate + ADP + phosphate + H(+) [RHEA:17129]
  L-glutamine + H2O = L-glutamate + NH4(+) [RHEA:15889]
Step 2 of 2: phosphoribosylformylglycinamidine cyclo-ligase (EC 6.3.3.1). Genes: purM (ciss_21730, A0A1L8D4Z4)
  2-formamido-N(1)-(5-O-phospho-beta-D-ribosyl)acetamidine + ATP = 5-amino-1-(5-phospho-beta-D-ribosyl)imidazole + ADP + phosphate + H(+) [RHEA:23032]

Sub-pathway: 5-amino-1-(5-phospho-D-ribosyl)imidazole-4-carboxylate from 5-amino-1-(5-phospho-D-ribosyl)imidazole (N5-CAIR route)
Step 2 of 2: 5-(carboxyamino)imidazole ribonucleotide mutase (EC 5.4.99.18). Genes: purE (ciss_21660, A0A1L8D4Y5)
  5-carboxyamino-1-(5-phospho-D-ribosyl)imidazole + H(+) = 5-amino-1-(5-phospho-D-ribosyl)imidazole-4-carboxylate [RHEA:13193]

Sub-pathway: 5-amino-1-(5-phospho-D-ribosyl)imidazole-4-carboxamide from 5-amino-1-(5-phospho-D-ribosyl)imidazole-4-carboxylate
Step 1 of 2: phosphoribosylaminoimidazolesuccinocarboxamide synthase (EC 6.3.2.6). Genes: purC (ciss_21680, A0A1L8D4X4)
  5-amino-1-(5-phospho-D-ribosyl)imidazole-4-carboxylate + L-aspartate + ATP = (2S)-2-[5-amino-1-(5-phospho-beta-D-ribosyl)imidazole-4-carboxamido]succinate + ADP + phosphate + 2 H(+) [RHEA:22628]
Step 2 of 2: adenylosuccinate lyase (EC 4.3.2.2). Genes: ciss_21670 (A0A1L8D536)
  N(6)-(1,2-dicarboxyethyl)-AMP = fumarate + AMP [RHEA:16853]
  (2S)-2-[5-amino-1-(5-phospho-beta-D-ribosyl)imidazole-4-carboxamido]succinate = 5-amino-1-(5-phospho-beta-D-ribosyl)imidazole-4-carboxamide + fumarate [RHEA:23920]
